Organism: Yoonia vestfoldensis SMR4r, genome GCF_002158905.1 (Alphaproteobacteria); 10 of 21 orthologous groups of one pathway present.

- TufA, Translation elongation factor EF-Tu, a GTPase (COG0050): LOKVESSMR4R_RS01065 (WP_087205929.1, 391 aa)
- Pth, Peptidyl-tRNA hydrolase (COG0193; EC 3.1.1.29): LOKVESSMR4R_RS10975 (WP_087208353.1, 225 aa)
- PrfA, Protein chain release factor RF1 (COG0216): LOKVESSMR4R_RS08080 (WP_087207332.1, 351 aa)
- Efp, Translation elongation factor P (EF-P)/translation initiation factor 5A (eIF-5A) (COG0231): LOKVESSMR4R_RS13180 (WP_087209147.1, 187 aa)
- Tsf, Translation elongation factor EF-Ts (COG0264): LOKVESSMR4R_RS07440 (WP_087207122.1, 290 aa)
- InfC, Translation initiation factor IF-3 (COG0290): LOKVESSMR4R_RS05735 (WP_157898297.1, 181 aa)
- FusA, Translation elongation factor EF-G, a GTPase (COG0480): LOKVESSMR4R_RS01150 (WP_087205942.1, 707 aa)
- InfB, Translation initiation factor IF-2, a GTPase (COG0532): LOKVESSMR4R_RS17545 (WP_087211397.1, 830 aa)
- PrfB, Protein chain release factor PrfB (COG1186): LOKVESSMR4R_RS05900 (WP_087206721.1, 374 aa), LOKVESSMR4R_RS16395 (WP_087213445.1, 139 aa)
- PrfC, Peptide chain release factor RF-3 (COG4108): LOKVESSMR4R_RS08835 (WP_087207617.1, 531 aa)
Not found in this genome: SUI1 (COG0023), InfA (COG0361), SUI2 (COG1093), GCD2 (COG1184), eRF1 (COG1503), GCD7 (COG1601), TIF6 (COG1976), EFB1 (COG2092), SelB (COG3276), TEF1 (COG5256), GCD11 (COG5257)

Pathway or system: Translation factors.
